L-tryptophan biosynthesis in Corynebacterium tuberculostearicum

Class: Amino-acid biosynthesis. Proteins placed by automatic annotation (unreviewed entries).

Sub-pathway: L-tryptophan from chorismate
Step 1 of 5: anthranilate synthase (EC 4.1.3.27). Genes: JDP02_07060 (A0A8I1L949)
  chorismate + L-glutamine = anthranilate + pyruvate + L-glutamate + H(+) [RHEA:21732]
Step 2 of 5: anthranilate phosphoribosyltransferase (EC 2.4.2.18). Genes: trpD (JDP02_07070, A0A8I1HV85)
  N-(5-phospho-beta-D-ribosyl)anthranilate + diphosphate = 5-phospho-alpha-D-ribose 1-diphosphate + anthranilate [RHEA:11768]
Step 4 of 5: indole-3-glycerol-phosphate synthase (EC 4.1.1.48). Genes: JDP02_03355 (A0A8I1LAS9)
  1-(2-carboxyphenylamino)-1-deoxy-D-ribulose 5-phosphate + H(+) = (1S,2R)-1-C-(indol-3-yl)glycerol 3-phosphate + CO2 + H2O [RHEA:23476]
Step 4 of 5: indole-3-glycerol-phosphate synthase (EC 4.1.1.48); phosphoribosylanthranilate isomerase (EC 5.3.1.24). Genes: trpCF (JDP02_07075, A0A8I1HR04)
  1-(2-carboxyphenylamino)-1-deoxy-D-ribulose 5-phosphate + H(+) = (1S,2R)-1-C-(indol-3-yl)glycerol 3-phosphate + CO2 + H2O [RHEA:23476]
  N-(5-phospho-beta-D-ribosyl)anthranilate = 1-(2-carboxyphenylamino)-1-deoxy-D-ribulose 5-phosphate [RHEA:21540]
Step 5 of 5: tryptophan synthase (EC 4.2.1.20). Genes: trpA (JDP02_07085, A0A8I1HSE4), trpB (JDP02_07080, A0A8I1HYI6)
  (1S,2R)-1-C-(indol-3-yl)glycerol 3-phosphate + L-serine = D-glyceraldehyde 3-phosphate + L-tryptophan + H2O [RHEA:10532]
